Pathway: Various types of N-glycan biosynthesis - Laccaria bicolor
KEGG pathway lbc00513
Organism: Laccaria bicolor (Eukaryotes > Fungi > Basidiomycetes > Agaricomycetes)
Derived from the reference map by orthology, which does not show that the pathway is active here.
Class: Metabolism > Glycan biosynthesis and metabolism

## Reactions
* (Glc)3 (GlcNAc)2 (Man)9 (PP-Dol)1 + Protein asparagine => Dolichyl diphosphate + (Glc)3 (GlcNAc)2 (Man)9 (Asn)1. Protein asparagine + G00008 <=> Dolichyl diphosphate + G00009 (R05976, EC 2.4.99.18). Catalysed by dolichyl-diphosphooligosaccharide---protein glycosyltransferase subunit 4: LACBIDRAFT_317209; dolichyl-diphosphooligosaccharide---protein glycosyltransferase: STT3 (LACBIDRAFT_305018); dolichyl-diphosphooligosaccharide---protein glycosyltransferase subunit 1 (ribophorin I): OST1 (LACBIDRAFT_319573); dolichyl-diphosphooligosaccharide---protein glycosyltransferase subunit 2 (ribophorin II): SWP1 (LACBIDRAFT_297666); dolichyl-diphosphooligosaccharide---protein glycosyltransferase subunit DAD1/OST2: OST2 (LACBIDRAFT_312020); dolichyl-diphosphooligosaccharide---protein glycosyltransferase subunit 3/6: OST3 (LACBIDRAFT_305996); dolichyl-diphosphooligosaccharide---protein glycosyltransferase subunit DDOST/WBP1: WBP1 (LACBIDRAFT_315784).
* (GlcNAc)2 (Man)9 (Asn)1 => (GlcNAc)2 (Man)8 (Asn)1. H2O + G00011 <=> D-Mannose + G10694 (R06722, EC 3.2.1.209). Catalysed by endoplasmic reticulum Man9GlcNAc2 1,2-alpha-mannosidase: LACBIDRAFT_228999, LACBIDRAFT_255188, LACBIDRAFT_305436.
* (GlcNAc)2 (Man)8 (Asn)1 => (GlcNAc)2 (Man)5 (Asn)1. G10694 + 3 H2O <=> G00012 + 3 D-Mannose (R12479, EC 3.2.1.113). Catalysed by mannosyl-oligosaccharide alpha-1,2-mannosidase: LACBIDRAFT_190685, LACBIDRAFT_256256.
* UDP-N-acetyl-D-glucosamine + N-Acetyl-D-glucosaminyldiphosphodolichol <=> UDP + N,N'-Chitobiosyldiphosphodolichol (R05970, EC 2.4.1.141). Catalysed by beta-1,4-N-acetylglucosaminyltransferase: LACBIDRAFT_247298.
* GDP-D-mannose + N,N'-Chitobiosyldiphosphodolichol <=> GDP + G00003 (R05972, EC 2.4.1.142). Catalysed by beta-1,4-mannosyltransferase: ALG1 (LACBIDRAFT_300879).
* GDP-D-mannose + G00003 <=> GDP + G00004 (R05973, EC 2.4.1.132). Catalysed by alpha-1,3/alpha-1,6-mannosyltransferase: ALG2 (LACBIDRAFT_247825).
* G00005 + GDP-D-mannose <=> G10526 + GDP (R06127, EC 2.4.1.131). Catalysed by alpha-1,2-mannosyltransferase: ALG11 (LACBIDRAFT_399402).
* G10526 + GDP-D-mannose <=> G00006 + GDP (R06128, EC 2.4.1.131). Catalysed by alpha-1,2-mannosyltransferase: ALG11.
* GDP-D-mannose + G00004 <=> GDP + G00005 (R06238, EC 2.4.1.257). Catalysed by alpha-1,3/alpha-1,6-mannosyltransferase: ALG2.
* Dolichyl phosphate D-mannose + G00006 <=> Dolichyl phosphate + G10595 (R06258, EC 2.4.1.258). Catalysed by alpha-1,3-mannosyltransferase: ALG3 (LACBIDRAFT_247511).
* Dolichyl phosphate D-mannose + G10596 <=> Dolichyl phosphate + G10597 (R06260, EC 2.4.1.260). Catalysed by alpha-1,6-mannosyltransferase: ALG12 (LACBIDRAFT_302539).

## Interactions and regulation (reference wiring, genes placed by orthology)
* LACBIDRAFT_228999 [MAN1B]/LACBIDRAFT_255188 [MAN1B]/LACBIDRAFT_305436 [MAN1B] is linked to LACBIDRAFT_190685 [MAN1A_C]/LACBIDRAFT_256256 [MAN1A_C] (relation type not given).

## Other genes on the map
* LACBIDRAFT_182604: glycoside hydrolase family 20 protein [K12373; EC 3.2.1.52]

## Modules complete in this genome
* N-glycosylation by oligosaccharyltransferase (M00072)
